# Bacterial secretion system - Sphingomonas donggukensis
KEGG pathway sdon03070
Organism: Sphingomonas donggukensis (Prokaryotes > Bacteria > Alphaproteobacteria > Sphingomonas)
Projected from a reference pathway through KEGG orthologs, so not all of it need apply to this organism.
Class: Environmental Information Processing > Membrane transport

Gram-negative bacteria secrete a wide range of proteins whose functions include biogenesis of organelles, such as pilli and flagella, nutrient acquisition, virulence, and efflux of drugs and other toxins. Six distinct secretion systems have been shown to mediate protein export through the inner and outer membranes of Gram-negative bacteria. These pathways are highly conserved throughout the Gram-negative bacterial species. In Gram-positive bacteria, secreted proteins are commonly translocated across the single membrane by the Sec pathway or the two-arginine (Tat) pathway.

Genes:
- M9980_05575: TolC family outer membrane protein [K12340]
- gspD (M9980_08350): type II secretion system secretin GspD [K02453]
- M9980_08345: signaling protein [K02452]
- M9980_08310: type II secretion system F family protein [K02455]
- gspG (M9980_08330): type II secretion system major pseudopilin GspG [K02456]
- M9980_08335: prepilin-type N-terminal cleavage/methylation domain-containing protein [K02457]
- gspI (M9980_08340): type II secretion system minor pseudopilin GspI [K02458]
- M9980_08295: prepilin-type N-terminal cleavage/methylation domain-containing protein [K02459]
- M9980_08290: type II secretion system protein GspK [K02460]
- gspL (M9980_08325): type II secretion system protein GspL [K02461]
- M9980_08320: type II secretion system protein M [K02462]
- tadA (M9980_08315): Flp pilus assembly complex ATPase component TadA [K02454; EC 7.4.2.8]
- secD (M9980_10090): protein translocase subunit SecD [K03072]
- secF (M9980_10095): protein translocase subunit SecF [K03074]
- secE (M9980_08055): preprotein translocase subunit SecE [K03073]
- secG (M9980_04295): preprotein translocase subunit SecG [K03075]
- secY (M9980_02645): preprotein translocase subunit SecY [K03076]
- yajC (M9980_10085): preprotein translocase subunit YajC [K03210]
- yidC (M9980_02825): membrane protein insertase YidC [K03217]
- secA (M9980_03575): preprotein translocase subunit SecA [K03070; EC 7.4.2.8]
- ftsY (M9980_05885): signal recognition particle-docking protein FtsY [K03110]
- secB (M9980_07425): protein-export chaperone SecB [K03071]
- ffh (M9980_05865): signal recognition particle protein [K03106; EC 3.6.5.4]
- M9980_06835: twin-arginine translocase TatA/TatE family subunit [K03116]
- tatC (M9980_06825): twin-arginine translocase subunit TatC [K03118]
- M9980_10030: TrbC/VirB2 family protein [K03197]
- M9980_10035: type IV secretion system protein VirB3 [K03198]
- M9980_10055: TrbG/VirB9 family P-type conjugative transfer protein [K03204]
- M9980_10045: type IV secretion system protein [K03201]
- M9980_10050: VirB8/TrbF family protein [K03203]
- M9980_10060: conjugal transfer protein TrbI [K03195]
- M9980_10040: VirB4 family type IV secretion/conjugal transfer ATPase [K03199; EC 7.4.2.8]
- virB11 (M9980_10065): P-type DNA transfer ATPase VirB11 [K03196; EC 7.4.2.8]
